Organism: Zea mays CML277
Source: MaizeGDB_E2P2_CML277 E2P2 pathway table (computationally predicted pathway/genome database)

Reactions in order:
1. CO2 + H2O <=> hydrogen carbonate + H+ (EC 4.2.1.1)
   enzyme: carbonic anhydrase, encoded by Zm00024ab038550, Zm00024ab038560, Zm00024ab085030, Zm00024ab094440, Zm00024ab102060, Zm00024ab102710, Zm00024ab161550, Zm00024ab161580, Zm00024ab179440, Zm00024ab200420, Zm00024ab322170, Zm00024ab396660
2. phosphoenolpyruvate + hydrogen carbonate => phosphate + oxaloacetate (EC 4.1.1.31)
   enzyme: phosphoenolpyruvate carboxylase, encoded by Zm00024ab128560, Zm00024ab207910, Zm00024ab242960, Zm00024ab250880, Zm00024ab315970, Zm00024ab378670, Zm00024ab382880, Zm00024ab391860

Genes (20): Zm00024ab038550, Zm00024ab038560, Zm00024ab085030, Zm00024ab094440, Zm00024ab102060, Zm00024ab102710, Zm00024ab161550, Zm00024ab161580, Zm00024ab179440, Zm00024ab200420, Zm00024ab322170, Zm00024ab396660, Zm00024ab128560, Zm00024ab207910, Zm00024ab242960, Zm00024ab250880, Zm00024ab315970, Zm00024ab378670, Zm00024ab382880, Zm00024ab391860

Pathway name: CO2 fixation into oxaloacetate (anaplerotic)

Identifier: PWYQT-4429
Synonyms: CO2 fixation into oxaloacetic acid (anaplerotic)
Pathway class: CO2 Fixation
Evidence in the reference record: experimental
References: PMID 12913167

Summary (from the reference record of this pathway):
This anapleurotic pathway replenishes the intermediates of the TCA cycle II (plants and fungi). Whereas in the leaves of C4 and CAM plants, the phosphoenolpyruvate carboxylase catalyzes the primary fixation of atmospheric CO2, in most non-photosynthetic tissues and in the leaves of C3 plants, it is the major anapleurotic enzyme for the replenishement of intermediates of the TCA cycle via oxaloacetate. A number of genes have been identified in Arabidopsis thaliana that are predicted to encore phosphoenolpyruvate carboxylases [PMID 16283377]. However, to date, none of their gene products have been confirmed to catalyze the predicted activity.
